MapMan bin: Vesicle trafficking > Golgi-ER retrograde trafficking > vesicle tethering
Species: Aegilops tauschii
Database: MapMan bin assignment (PLAZA 5.0)
Identifier: 22.2.3
Parent bin: Vesicle trafficking > Golgi-ER retrograde trafficking
Child terms with annotated genes: Vesicle trafficking > Golgi-ER retrograde trafficking > vesicle tethering > COG tethering complex (10); Vesicle trafficking > Golgi-ER retrograde trafficking > vesicle tethering > DSL1 tethering complex (5)

Vesicle trafficking > Golgi-ER retrograde trafficking > vesicle tethering > COG tethering complex (10):
AET5Gv21213400, AET4Gv20618600, AET7Gv21158600, AET3Gv21011500, AET1Gv20583900, AET7Gv20693800, AET5Gv20264700, AET4Gv20596900, AET3Gv20728800, AET5Gv21190300

Vesicle trafficking > Golgi-ER retrograde trafficking > vesicle tethering > DSL1 tethering complex (5):
AET2Gv20197700, AET4Gv20235200, AET6Gv20758200, AET6Gv20817300, AET6Gv20819500
